Organism: Lotus japonicus
Source: MapMan bin assignment (PLAZA 5.0)

Regulatory protein (2):
Lj6g0022221, LjContig00049g0008406

Regulatory protein (2):
Lj5g0027195, Lj2g0019211

MapMan bin: Cell cycle organisation > mitosis and meiosis > sister chromatid separation > meiosis II spindle orientation
Identifier: 13.3.4.6
Parent bin: Cell cycle organisation > mitosis and meiosis > sister chromatid separation
Child terms with annotated genes: Cell cycle organisation > mitosis and meiosis > sister chromatid separation > meiosis II spindle orientation > regulatory protein (JASON) (2); Cell cycle organisation > mitosis and meiosis > sister chromatid separation > meiosis II spindle orientation > regulatory protein (PS1) (2)
